Photosynthesis > photophosphorylation > photosystem II > PS-II complex > component PsbR
Lolium perenne, MapMan bin assignment (PLAZA 5.0)

Identifier: 1.1.1.2.8
Parent bin: Photosynthesis > photophosphorylation > photosystem II > PS-II complex

Genes assigned to this bin (3):
- V3.Lp_chr2_0G12066
- V3.Lp_chr2_0G12070
- V3.Lp_chr7_0.1G7194
